# Amyotrophic lateral sclerosis - Panthera tigris altaica (Amur tiger)
KEGG pathway ptg05014
Organism: Panthera tigris altaica (Amur tiger) (Eukaryotes > Animals > Mammals > Carnivora)
Derived from the reference map by orthology, which does not show that the pathway is active here.
Class: Human Diseases > Neurodegenerative disease

[Interactions and regulation (reference wiring, genes placed by orthology)]
  APAF1 activates CASP9.
  CASP9 activates CASP3.
  TARDBP inhibits NDUFV1 group (NDUFV1, NDUFV2, NDUFV3, NDUFA1, NDUFA2, NDUFA3, NDUFA4L2, NDUFA4, NDUFA5, NDUFA6, NDUFA7, NDUFA8, NDUFA9, NDUFA10, NDUFAB1, NDUFA11, NDUFA12, NDUFA13, NDUFB1, NDUFB2, NDUFB3, NDUFB4, NDUFB5, NDUFB6, NDUFB8, NDUFB9, NDUFB10, NDUFB11, NDUFS1, NDUFS2, NDUFS3, NDUFS4, NDUFS5, NDUFS6, NDUFS7, NDUFS8, NDUFC1, NDUFC2, 102950382 [NDUFA1], 102960858 [NDUFA1], 102967094 [NDUFS6], 102950278 [NDUFS8]).
  BCL2L1 has lost its interaction with 102952864 [CYC]/102960081 [CYC]/102966744 [CYC].
  102952864 [CYC]/102960081 [CYC]/102966744 [CYC] activates CASP9.
  BAX indirectly activates 102952864 [CYC]/102960081 [CYC]/102966744 [CYC].
  BAD indirectly activates 102952864 [CYC]/102960081 [CYC]/102966744 [CYC].
  BCL2 binds SOD1.
  SOD1 activates Superoxide/Hydrogen peroxide/Peroxynitrite.
  SOD1 inhibits BCL2, TOMM40L/TOMM40 and VDAC1.
  SOD1 indirectly inhibits SDHA group (SDHA, SDHB, SDHC, SDHD) and COX4 group (COX4, 102949741 [COX4], 102965948 [COX5A], 102972662 [COX5A], 102970017 [COX5B], 102954128 [COX6A], 102959733 [COX6A], 102959649 [COX6B], 102969700 [COX6B], 107181236 [COX6B], 102964462 [COX6C], 102955153 [COX7A], 102967026 [COX7A], 102969642 [COX7A], 102951800 [COX7B], 102970291 [COX7B], 102954518 [COX7C], 102967492 [COX7C], 102960097 [COX8]).
  Superoxide/Hydrogen peroxide/Peroxynitrite inhibits SLC1A2.
  BCL2 has lost its interaction with 102952864 [CYC]/102960081 [CYC]/102966744 [CYC].
  ALS2 binds RAC1.
  ALS2 has lost its interaction with RAB5A.
  NOS2 activates Nitric oxide.
  PINK1 activates PARK2.
  The complex of TBK1 + TANK activates SMCR8 by phosphorylation.
  The complex of TBK1 + TANK has lost its interaction with OPTN and SQSTM1.
  SQSTM1 has lost its interaction with MAP1LC3C group (MAP1LC3C, MAP1LC3B, MAP1LC3A, 102970871 [MAP1LC], 102971370 [MAP1LC]).
  OPTN has lost its interaction with MAP1LC3C group.
  MTOR inhibits the complex of ULK1/ULK2 + ATG13 + RB1CC1 + ATG101 by phosphorylation.
  The complex of 102954707 [C9ORF72] + WDR41 + SMCR8 activates RAB8A/RAB39B.
  RAB1A has lost its interaction with 102954707 [C9ORF72].
  102954707 [C9ORF72] has lost its interaction with the complex of ULK1/ULK2 + ATG13 + RB1CC1 + ATG101.
  AMBRA1 activates the complex of BECN1/BECN2 + PIK3R4 + NRBF2 + PIK3C3 + ATG14 by phosphorylation.
  The complex of BECN1/BECN2 + PIK3R4 + NRBF2 + PIK3C3 + ATG14 activates 1-Phosphatidyl-1D-myo-inositol 3-phosphate.
  1-Phosphatidyl-1D-myo-inositol 3-phosphate activates WIPI2/WIPI1.
  ATG2A/ATG2B binds WIPI2/WIPI1.
  SOD1 inhibits the complex of PSMA6 group (PSMA6, PSMA2, PSMA4, PSMA8, PSMA7, PSMA5, PSMA1, PSMA3, PSMB6, PSMB7, PSMB3, PSMB2, PSMB5, PSMB1, PSMB4) + PSMC2 group (PSMC2, PSMC1, PSMC4, PSMC6, PSMC3, PSMC5, PSMD2, PSMD1, PSMD3, PSMD9, PSMD12, PSMD11, PSMD6, PSMD7, PSMD13, PSMD4, PSMD14, PSMD8, ADRM1, SEM1) by phosphorylation.
  SOD1 has lost its interaction with PPP3CC group (PPP3CC, PPP3CA, PPP3CB, PPP3R1, PPP3R2).
  SOD1 inhibits DERL1.
  PPP3CC group has lost its interaction with TARDBP.
  TARDBP indirectly inhibits the complex of PSMA6 group + PSMC2 group.
  The complex of ULK1/ULK2 + ATG13 + ATG101 activates the complex of BECN1/BECN2 + PIK3R4 + NRBF2 + PIK3C3 + ATG14 by phosphorylation.
  NCBP1 binds RNA.
  NXF3 group (NXF3, NXF1, NXF2B, 102962664 [NXF]) binds RNA.
  ALYREF binds RNA.
  NXT2/NXT1 binds RNA.
  SRSF3/SRSF7 binds RNA.
  The complex of PARK2 + HDAC6 activates TARDBP by ubiquitination.
  TARDBP has lost its interaction with RNA.
  FUS has lost its interaction with RNA.
  ATXN2L/ATXN2 has lost its interaction with RNA.
  HNRNPA3/HNRNPA2B1/102968617 [HNRNPA1_3] has lost its interaction with RNA.
  L-Glutamate activates GRIA1 group (GRIA1, GRIA2, GRIN1, GRIN2A, GRIN2B, GRIN2C, GRIN2D).
  SOD1 inhibits HSPA5 by phosphorylation.
  HSPA5 inhibits ATF6, ERN1 and EIF2AK3 by phosphorylation.
  ERN1 activates XBP1 and TRAF2.
  TRAF2 activates MAP3K5 and 102968230 [CASP12].
  ATF6 induces expression of DDIT3.
  EIF2AK3 activates EIF2S1.
  EIF2S1 activates ATF4.
  ATF4 induces expression of DDIT3.
  CHCHD10 has lost its interaction with TARDBP.
  VAPB inhibits ATF6 by phosphorylation.
  TNF activates TNFRSF1A/TNFRSF1B.
  NOS1 activates Nitric oxide.
  MAP3K5 activates MAP2K3 and MAP2K6 by phosphorylation.
  MAP2K6 activates MAPK12 group (MAPK12, MAPK11, MAPK13, MAPK14) by phosphorylation.
  MAPK12 group phosphorylates NEFL, NEFM and NEFH.
  NEFH inhibits KIF5B group (KIF5B, KIF5A, KIF5C, KLC4, KLC2, KLC1, KLC3).
  NEFM inhibits KIF5B group.
  NEFL inhibits KIF5B group.
  MAP2K3 activates MAPK12 group by phosphorylation.
  NRG2/NRG3/NRG4 has lost its interaction with ERBB4.
  Copper activates SOD1.
  SOD1 activates Hydrogen peroxide.
  GPX7 group (GPX7, GPX1, GPX3, GPX2, GPX6, GPX5, GPX8) activates H2O.
  CAT activates H2O.
  SOD1 activates Hydroxyl radical.
  Hydroxyl radical inhibits NEFL, NEFM and NEFH.
  SOD1 inhibits NEFL.
  PRPH binds NEFL, NEFM and NEFH.
  SOD1 inhibits the complex of HAP1 + DCTN1 group (DCTN1, DCTN2, DCTN3, DCTN4, DCTN5, DCTN6, ACTR1A, ACTR1B, ACTR10) + DNAH14 group (DNAH14, DNAH17, DNAH6, DNAH12, DNAH8, DNAH7, DNAH11, DNAH2, DNAH3, DNAH10, DNAH9, DNAH1, DNAH5, DNALI1, DNAI1, DNAI2, DNAL1, DNAL4, 107181096 [DNAH]).

[Genes]
  SDHA (102949810): succinate dehydrogenase complex flavoprotein subunit A [K00234; EC 1.3.5.1]
  SDHB (102961107): succinate dehydrogenase complex iron sulfur subunit B [K00235; EC 1.3.5.1]
  SDHC (102958685): succinate dehydrogenase complex subunit C [K00236]
  SDHD (102952867): succinate dehydrogenase complex subunit D [K00237]
  102964791: cytochrome b-c1 complex subunit Rieske, mitochondrial [K00411; EC 7.1.1.8]
  102954021: cytochrome c1, heme protein, mitochondrial [K00413]
  102967145: cytochrome b-c1 complex subunit 1, mitochondrial [K00414]
  102961769: cytochrome b-c1 complex subunit 2, mitochondrial [K00415]
  102972429: cytochrome b-c1 complex subunit 6, mitochondrial [K00416]
  102958491: cytochrome b-c1 complex subunit 7 [K00417]
  102961512: cytochrome b-c1 complex subunit 8 [K00418]
  107179658: cytochrome b-c1 complex subunit 9 [K00419]
  102953539: cytochrome b-c1 complex subunit 10 [K00420]
  GPX7 (102953855): glutathione peroxidase 7 [K00432; EC 1.11.1.9]
  GPX1 (102959037): glutathione peroxidase 1 [K00432; EC 1.11.1.9]
  GPX3 (102959727): glutathione peroxidase 3 [K00432; EC 1.11.1.9]
  GPX2 (102966993): glutathione peroxidase 2 [K00432; EC 1.11.1.9]
  GPX6 (102967167): glutathione peroxidase 6 [K00432; EC 1.11.1.9]
  GPX5 (102967445): epididymal secretory glutathione peroxidase [K00432; EC 1.11.1.9]
  GPX8 (102972733): glutathione peroxidase 8 (putative) [K00432; EC 1.11.1.9]
  PIK3C3 (102971493): phosphatidylinositol 3-kinase catalytic subunit type 3 [K00914; EC 2.7.1.137]
  APAF1 (102964536): apoptotic peptidase activating factor 1 [K02084]
  ATP5F1 (102964967): ATP synthase, H+ transporting, mitochondrial Fo complex subunit B1 [K02127]
  ATP5G3 (102954327): ATP synthase, H+ transporting, mitochondrial Fo complex subunit C3 (subunit 9) [K02128]
  ATP5G2 (102957105): ATP synthase, H+ transporting, mitochondrial Fo complex subunit C2 (subunit 9) [K02128]
  102965976: ATP synthase F(0) complex subunit C2, mitochondrial [K02128]
  ATP5G1 (102968775): ATP synthase, H+ transporting, mitochondrial Fo complex subunit C1 (subunit 9) [K02128]
  ATP5J (102959999): ATP synthase, H+ transporting, mitochondrial Fo complex subunit F6 [K02131]
  ATP5A1 (102953511): ATP synthase, H+ transporting, mitochondrial F1 complex, alpha subunit 1, cardiac muscle [K02132]
  ATP5B (102970698): ATP synthase, H+ transporting, mitochondrial F1 complex, beta polypeptide [K02133; EC 7.1.2.2]
  ATP5D (102948494): ATP synthase, H+ transporting, mitochondrial F1 complex, delta subunit [K02134]
  ATP5E (107179784): ATP synthase, H+ transporting, mitochondrial F1 complex, epsilon subunit [K02135]
  ATP5C1 (102972172): ATP synthase, H+ transporting, mitochondrial F1 complex, gamma polypeptide 1 [K02136]
  ATP5O (102959044): ATP synthase, H+ transporting, mitochondrial F1 complex, O subunit [K02137]
  ATP5H (102966183): ATP synthase, H+ transporting, mitochondrial Fo complex subunit D [K02138]
  BAD (102956027): BCL2 associated agonist of cell death [K02158]
  BAX (102949153): BCL2 associated X, apoptosis regulator [K02159]
  BCL2 (102953487): BCL2, apoptosis regulator [K02161]
  CASP3 (102954729): caspase 3 [K02187; EC 3.4.22.56]
  102949741: cytochrome c oxidase subunit 4 isoform 2, mitochondrial [K02263]
  COX4 (102968374): cytochrome c oxidase subunit 4 isoform 1, mitochondrial [K02263]
  102965948: cytochrome c oxidase subunit 5A, mitochondrial-like [K02264]
  102972662: cytochrome c oxidase subunit 5A, mitochondrial [K02264]
  102970017: cytochrome c oxidase subunit 5B, mitochondrial [K02265]
  102954128: cytochrome c oxidase subunit 6A1, mitochondrial [K02266]
  102959733: cytochrome c oxidase subunit 6A2, mitochondrial [K02266]
  102959649: cytochrome c oxidase subunit 6B1 [K02267]
  102969700: cytochrome c oxidase subunit 6B1-like [K02267]
  107181236: cytochrome c oxidase subunit 6B1-like [K02267]
  102964462: cytochrome c oxidase subunit 6C [K02268]
  102955153: cytochrome c oxidase subunit 7A2, mitochondrial [K02270]
  102967026: cytochrome c oxidase subunit 7A-related protein, mitochondrial [K02270]
  102969642: cytochrome c oxidase subunit 7A1, mitochondrial [K02270]
  102951800: cytochrome c oxidase subunit 7B, mitochondrial [K02271]
  102970291: cytochrome c oxidase subunit 7B2, mitochondrial [K02271]
  102954518: cytochrome c oxidase subunit 7C, mitochondrial [K02272]
  102967492: cytochrome c oxidase subunit 7C, mitochondrial [K02272]
  102960097: cytochrome c oxidase subunit 8A, mitochondrial [K02273]
  PSMA1 (102967599): proteasome subunit alpha 1 [K02725; EC 3.4.25.1]
  PSMA2 (102959910): proteasome subunit alpha 2 [K02726; EC 3.4.25.1]
  PSMA3 (102957937): proteasome subunit alpha 3 [K02727; EC 3.4.25.1]
  PSMA4 (102964813): proteasome subunit alpha 4 [K02728; EC 3.4.25.1]
  PSMA5 (102953650): proteasome subunit alpha 5 [K02729; EC 3.4.25.1]
  PSMA6 (102956413): proteasome subunit alpha 6 [K02730; EC 3.4.25.1]
  PSMA8 (102960768): proteasome subunit alpha 8 [K02731; EC 3.4.25.1]
  PSMA7 (102961604): proteasome subunit alpha 7 [K02731; EC 3.4.25.1]
  PSMB1 (102973035): proteasome subunit beta 1 [K02732; EC 3.4.25.1]
  PSMB2 (102956128): proteasome subunit beta 2 [K02734; EC 3.4.25.1]
  PSMB3 (102954945): proteasome subunit beta 3 [K02735; EC 3.4.25.1]
  PSMB4 (102956212): proteasome subunit beta 4 [K02736; EC 3.4.25.1]
  PSMB5 (102967110): proteasome subunit beta 5 [K02737; EC 3.4.25.1]
  PSMB6 (102971535): proteasome subunit beta 6 [K02738; EC 3.4.25.1]
  PSMB7 (102950937): proteasome subunit beta 7 [K02739; EC 3.4.25.1]
  PSMD2 (102970133): proteasome 26S subunit, non-ATPase 2 [K03028]
  PSMD4 (102952652): proteasome 26S subunit, non-ATPase 4 [K03029]
  PSMD14 (102972721): proteasome 26S subunit, non-ATPase 14 [K03030]
  PSMD8 (102962507): proteasome 26S subunit, non-ATPase 8 [K03031]
  PSMD1 (102968765): proteasome 26S subunit, non-ATPase 1 [K03032]
  PSMD3 (102965316): proteasome 26S subunit, non-ATPase 3 [K03033]
  PSMD12 (102960839): proteasome 26S subunit, non-ATPase 12 [K03035]
  PSMD11 (102969027): proteasome 26S subunit, non-ATPase 11 [K03036]
  PSMD6 (102966651): proteasome 26S subunit, non-ATPase 6 [K03037]
  PSMD7 (102957237): proteasome 26S subunit, non-ATPase 7 [K03038]
  PSMD13 (102949162): proteasome 26S subunit, non-ATPase 13 [K03039]
  PSMC2 (102972186): proteasome 26S subunit, ATPase 2 [K03061]
  PSMC1 (102952413): proteasome 26S subunit, ATPase 1 [K03062]
  PSMC4 (102952740): proteasome 26S subunit, ATPase 4 [K03063]
  PSMC6 (102963735): proteasome 26S subunit, ATPase 6 [K03064]
  PSMC3 (102964237): proteasome 26S subunit, ATPase 3 [K03065]
  PSMC5 (102951790): proteasome 26S subunit, ATPase 5 [K03066]
  TNF (102958919): tumor necrosis factor [K03156]
  TNFRSF1A (102956793): TNF receptor superfamily member 1A [K03158]
  TRAF2 (102966802): TNF receptor associated factor 2 [K03173; EC 2.3.2.27]
  EIF2S1 (102962011): eukaryotic translation initiation factor 2 subunit alpha [K03237]
  CAT (102956762): catalase [K03781; EC 1.11.1.6]
  NDUFS1 (102951216): NADH:ubiquinone oxidoreductase core subunit S1 [K03934; EC 7.1.1.2]
  NDUFS2 (102956606): NADH:ubiquinone oxidoreductase core subunit S2 [K03935; EC 7.1.1.2]
  NDUFS3 (102967222): NADH:ubiquinone oxidoreductase core subunit S3 [K03936; EC 7.1.1.2]
  NDUFS4 (102954909): NADH:ubiquinone oxidoreductase subunit S4 [K03937]
  NDUFS5 (102967539): NADH:ubiquinone oxidoreductase subunit S5 [K03938]
  102967094: NADH dehydrogenase [ubiquinone] iron-sulfur protein 6, mitochondrial-like [K03939]
  NDUFS6 (107179064): NADH:ubiquinone oxidoreductase subunit S6 [K03939]
  NDUFS7 (102972527): NADH:ubiquinone oxidoreductase core subunit S7 [K03940; EC 7.1.1.2]
  102950278: NADH-quinone oxidoreductase subunit I-like [K03941; EC 7.1.1.2]
  NDUFS8 (102963800): NADH:ubiquinone oxidoreductase core subunit S8 [K03941; EC 7.1.1.2]
  NDUFV1 (102964581): NADH:ubiquinone oxidoreductase core subunit V1 [K03942; EC 7.1.1.2]
  NDUFV2 (102966551): NADH:ubiquinone oxidoreductase core subunit V2 [K03943; EC 7.1.1.2]
  NDUFV3 (102965900): NADH:ubiquinone oxidoreductase subunit V3 [K03944]
  102950382: NADH dehydrogenase [ubiquinone] 1 alpha subcomplex subunit 1-like [K03945]
  102960858: NADH dehydrogenase [ubiquinone] 1 alpha subcomplex subunit 1-like [K03945]
  NDUFA1 (102964097): NADH:ubiquinone oxidoreductase subunit A1 [K03945]
  NDUFA2 (102955496): NADH:ubiquinone oxidoreductase subunit A2 [K03946]
  NDUFA3 (102957607): NADH:ubiquinone oxidoreductase subunit A3 [K03947]
  NDUFA4L2 (102951077): NDUFA4, mitochondrial complex associated like 2 [K03948]
  NDUFA4 (102961267): NDUFA4, mitochondrial complex associated [K03948]
  NDUFA5 (102962666): NADH:ubiquinone oxidoreductase subunit A5 [K03949]
  NDUFA6 (102963930): NADH:ubiquinone oxidoreductase subunit A6 [K03950]
  NDUFA7 (102963683): NADH:ubiquinone oxidoreductase subunit A7 [K03951]
  NDUFA8 (102966891): NADH:ubiquinone oxidoreductase subunit A8 [K03952]
  NDUFA9 (102958206): NADH:ubiquinone oxidoreductase subunit A9 [K03953]
  NDUFA10 (102962736): NADH:ubiquinone oxidoreductase subunit A10 [K03954]
  NDUFAB1 (102953991): NADH:ubiquinone oxidoreductase subunit AB1 [K03955]
  NDUFA11 (102972128): NADH:ubiquinone oxidoreductase subunit A11 [K03956]
  NDUFB1 (102970864): NADH:ubiquinone oxidoreductase subunit B1 [K03957]
  NDUFB2 (102968764): NADH:ubiquinone oxidoreductase subunit B2 [K03958]
  NDUFB3 (102964265): NADH:ubiquinone oxidoreductase subunit B3 [K03959]
  NDUFB4 (102960332): NADH:ubiquinone oxidoreductase subunit B4 [K03960]
  NDUFB5 (102962692): NADH:ubiquinone oxidoreductase subunit B5 [K03961]
  NDUFB6 (102951920): NADH:ubiquinone oxidoreductase subunit B6 [K03962]
  NDUFB8 (102951766): NADH:ubiquinone oxidoreductase subunit B8 [K03964]
  NDUFB9 (102953273): NADH:ubiquinone oxidoreductase subunit B9 [K03965]
  NDUFB10 (102968755): NADH:ubiquinone oxidoreductase subunit B10 [K03966]
  NDUFC1 (102953727): NADH:ubiquinone oxidoreductase subunit C1 [K03967]
  NDUFC2 (102966043): NADH:ubiquinone oxidoreductase subunit C2 [K03968]
  PPP3CC (102949359): protein phosphatase 3 catalytic subunit gamma [K04348; EC 3.1.3.16]
  PPP3CA (102952632): protein phosphatase 3 catalytic subunit alpha [K04348; EC 3.1.3.16]
  PPP3CB (102963447): protein phosphatase 3 catalytic subunit beta [K04348; EC 3.1.3.16]
  ATF4 (102950077): activating transcription factor 4 [K04374]
  RAC1 (102968561): ras-related C3 botulinum toxin substrate 1 (rho family, small GTP binding protein Rac1) [K04392]
  CASP9 (102967404): caspase 9 [K04399; EC 3.4.22.62]
  MAP3K5 (102960317): mitogen-activated protein kinase kinase kinase 5 [K04426; EC 2.7.11.25]
  MAP2K3 (102949954): mitogen-activated protein kinase kinase 3 [K04432; EC 2.7.12.2]
  MAP2K6 (102966485): mitogen-activated protein kinase kinase 6 [K04433; EC 2.7.12.2]
  MAPK12 (102960306): mitogen-activated protein kinase 12 [K04441; EC 2.7.11.24]
  MAPK11 (102960590): mitogen-activated protein kinase 11 [K04441; EC 2.7.11.24]
  MAPK13 (102968191): mitogen-activated protein kinase 13 [K04441; EC 2.7.11.24]
  MAPK14 (102968482): mitogen-activated protein kinase 14 [K04441; EC 2.7.11.24]
  TP53 (102962571): tumor protein p53 [K04451]
  DDIT3 (102965918): DNA damage inducible transcript 3 [K04452]
  UBQLN3 (102949940): ubiquilin 3 [K04523]
  UBQLN2 (102956327): ubiquilin 2 [K04523]
  UBQLN4 (102961786): ubiquilin 4 [K04523]
  UBQLN1 (102967141): ubiquilin 1 [K04523]
  PARK2 (102964689): parkin RBR E3 ubiquitin protein ligase [K04556; EC 2.3.2.31]
  SOD1 (102956226): superoxide dismutase 1 [K04565; EC 1.15.1.1]
  CCS (102961529): copper chaperone for superoxide dismutase [K04569]
  BCL2L1 (102950221): BCL2 like 1 [K04570]
  NEFL (102952403): neurofilament light [K04572]
  NEFM (102955849): neurofilament medium [K04573]
  NEFH (102961590): neurofilament heavy [K04574]
  ALS2 (102960190): ALS2, alsin Rho guanine nucleotide exchange factor [K04575]
  HAP1 (102971025): huntingtin associated protein 1 [K04647]
  DCTN1 (102961867): dynactin subunit 1 [K04648]
  BID (102951809): BH3 interacting domain death agonist [K04726]
  102968230: caspase-12-like [K04741; EC 3.4.22.-]
  ITPR3 (102967639): inositol 1,4,5-trisphosphate receptor type 3 [K04960]
  ERBB4 (102950188): erb-b2 receptor tyrosine kinase 4 [K05085; EC 2.7.10.1]
  TNFRSF1B (102971882): TNF receptor superfamily member 1B [K05141]
  GRIA1 (102972816): glutamate ionotropic receptor AMPA type subunit 1 [K05197]
  GRIA2 (102971505): glutamate ionotropic receptor AMPA type subunit 2 [K05198]
  GRIN1 (102949242): glutamate ionotropic receptor NMDA type subunit 1 [K05208]
  GRIN2A (102969126): glutamate ionotropic receptor NMDA type subunit 2A [K05209]
  GRIN2B (102962401): glutamate ionotropic receptor NMDA type subunit 2B [K05210]
  GRIN2C (102959236): glutamate ionotropic receptor NMDA type subunit 2C [K05211]
  GRIN2D (102960299): glutamate ionotropic receptor NMDA type subunit 2D [K05212]
  TBK1 (102960158): TANK binding kinase 1 [K05410; EC 2.7.11.10]
  NRG2 (102950253): neuregulin 2 [K05456]
  NRG3 (102968318): neuregulin 3 [K05457]
  NRG4 (102952445): neuregulin 4 [K05458]
  SLC1A2 (102958457): solute carrier family 1 (glial high affinity glutamate transporter), member 2 [K05613]
  PINK1 (102955123): PTEN induced putative kinase 1 [K05688; EC 2.7.11.1]
  ACTB (102971401): actin beta [K05692]
  ACTG1 (102971629): actin gamma 1 [K05692]
  PFN1 (102955353): profilin 1 [K05759]
  102962391: profilin-2-like [K05759]
  PFN4 (102966154): profilin family member 4 [K05759]
  PFN2 (102966655): profilin 2 [K05759]
  PFN3 (102968383): profilin 3 [K05759]
  VDAC1 (102959401): voltage dependent anion channel 1 [K05862]
  PPP3R1 (102965200): protein phosphatase 3 regulatory subunit B, alpha [K06268]
  PPP3R2 (102967427): protein phosphatase 3 regulatory subunit B, beta [K06268]
  ADRM1 (102961319): adhesion regulating molecule 1 [K06691]
  PSMD9 (102971583): proteasome 26S subunit, non-ATPase 9 [K06693]
  MTOR (102967196): mechanistic target of rapamycin [K07203; EC 2.7.11.1]
  TUBA8 (102950928): tubulin alpha 8 [K07374]
  102951399: tubulin alpha-8 chain [K07374]
  102953141: tubulin alpha-1A chain [K07374]
  TUBA1C (102953725): tubulin alpha-1C chain [K07374]
  102954023: tubulin alpha-1A chain-like [K07374]
  TUBA4A (102962068): tubulin alpha 4a [K07374]
  TUBAL3 (102969257): tubulin alpha like 3 [K07374]
  TUBB6 (102949211): tubulin beta 6 class V [K07375]
  102955872: tubulin beta chain-like [K07375]
  102963137: tubulin beta-2B chain-like [K07375]
  TUBB (102963307): tubulin beta class I [K07375]
  102963413: tubulin beta-2B chain-like [K07375]
  TUBB4A (102969214): tubulin beta 4A class IVa [K07375]
  102971239: uncharacterized LOC102971239 [K07375]
  TUBB4B (102971736): tubulin beta 4B class IVb [K07375]
  PRPH (102963412): peripherin [K07607]
  RAB1A (102970089): RAB1A, member RAS oncogene family [K07874]
  RAB5A (102956448): RAB5A, member RAS oncogene family [K07887]
  RAB8A (102959409): RAB8A, member RAS oncogene family [K07901]
  RAB39B (102957328): RAB39B, member RAS oncogene family [K07925]
  ULK2 (102952805): unc-51 like autophagy activating kinase 2 [K08269; EC 2.7.11.1]
  ATG13 (102956276): autophagy related 13 [K08331]
  PIK3R4 (102954950): phosphoinositide-3-kinase regulatory subunit 4 [K08333; EC 2.7.11.1]
  BECN1 (102962656): beclin 1 [K08334]
  BECN2 (102970579): beclin 2 [K08334]
  102952864: cytochrome c-like [K08738]
  102960081: cytochrome c [K08738]
  102966744: cytochrome c 2-like [K08738]
  ERN1 (102955540): endoplasmic reticulum to nucleus signaling 1 [K08852; EC 2.7.11.1, 3.1.26.-]
  EIF2AK3 (102963843): eukaryotic translation initiation factor 2 alpha kinase 3 [K08860; EC 2.7.11.1]
  XBP1 (102961098): X-box binding protein 1 [K09027]
  ATF6 (102967171): activating transcription factor 6 [K09054]
  TPR (102972338): nucleoprotein TPR [K09291]
  HSPA5 (102953749): heat shock protein family A (Hsp70) member 5 [K09490; EC 5.6.1.10]
  KIF5B (102965837): kinesin family member 5B [K10396; EC 5.6.1.3]
  KIF5A (102967932): kinesin family member 5A [K10396; EC 5.6.1.3]
  KIF5C (102971278): kinesin family member 5C [K10396; EC 5.6.1.3]
  KLC4 (102962356): kinesin light chain 4 [K10407]
  KLC2 (102966188): kinesin light chain 2 [K10407]
  KLC1 (102970489): kinesin light chain 1 [K10407]
  KLC3 (102971570): kinesin light chain 3 [K10407]
  DNAH14 (102948694): dynein axonemal heavy chain 14 [K10408]
  DNAH17 (102951701): dynein axonemal heavy chain 17 [K10408]
  DNAH6 (102952359): dynein axonemal heavy chain 6 [K10408]
  DNAH12 (102955622): dynein axonemal heavy chain 12 [K10408]
  DNAH8 (102957404): dynein axonemal heavy chain 8 [K10408]
  DNAH7 (102957547): dynein axonemal heavy chain 7 [K10408]
  DNAH11 (102961132): dynein axonemal heavy chain 11 [K10408]
  DNAH2 (102961707): dynein axonemal heavy chain 2 [K10408]
  DNAH3 (102965308): dynein axonemal heavy chain 3 [K10408]
  DNAH10 (102966343): dynein axonemal heavy chain 10 [K10408]
  DNAH9 (102966530): dynein heavy chain 9, axonemal [K10408]
  DNAH1 (102967589): dynein axonemal heavy chain 1 [K10408]
  DNAH5 (102971932): dynein axonemal heavy chain 5 [K10408]
  107181096: dynein heavy chain 9, axonemal-like [K10408]
  DNAI1 (102966898): dynein axonemal intermediate chain 1 [K10409]
  DNALI1 (102962283): dynein axonemal light intermediate chain 1 [K10410]
  DNAL1 (102963723): dynein axonemal light chain 1 [K10411]
  DNAL4 (102970981): dynein axonemal light chain 4 [K10412]
  DCTN2 (102952303): dynactin subunit 2 [K10424]
  DCTN3 (102964777): dynactin subunit 3 [K10425]
  DCTN4 (102956992): dynactin subunit 4 [K10426]
  DCTN5 (102957792): dynactin subunit 5 [K10427]
  DCTN6 (102966889): dynactin subunit 6 [K10428]
  MAP1LC3C (102955581): microtubule associated protein 1 light chain 3 gamma [K10435]
  MAP1LC3B (102957789): microtubule associated protein 1 light chain 3 beta [K10435]
  MAP1LC3A (102964658): microtubule associated protein 1 light chain 3 alpha [K10435]
  102970871: microtubule-associated proteins 1A/1B light chain 3C-like [K10435]
  102971370: microtubule-associated proteins 1A/1B light chain 3B [K10435]
  SETX (102951645): senataxin [K10706; EC 5.6.2.5, 5.6.2.3]
  VAPB (102965615): VAMP associated protein B and C [K10707]
  SEM1 (102970278): SEM1, 26S proteasome complex subunit [K10881]
  DNAI2 (102960283): dynein axonemal intermediate chain 2 [K11143]
  NDUFB11 (102964329): NADH:ubiquinone oxidoreductase subunit B11 [K11351]
  NDUFA12 (102956958): NADH:ubiquinone oxidoreductase subunit A12 [K11352]
  NDUFA13 (102966469): NADH:ubiquinone oxidoreductase subunit A13 [K11353]
  HDAC6 (102950287): histone deacetylase 6 [K11407; EC 3.5.1.98]
  TOMM40L (102957156): mitochondrial import receptor subunit TOM40 [K11518]
  TOMM40 (102969544): mitochondrial import receptor subunit TOM40 [K11518]
  DERL1 (102966997): Derlin-1 [K11519]
  RANBP2 (102949686): RAN binding protein 2 [K12172; EC 2.3.2.-]
  CHMP2B (102963840): charged multivesicular body protein 2B [K12192]
  TANK (102972997): TRAF family member-associated NF-kappa-B activator [K12650]
  HNRNPA3 (102950127): heterogeneous nuclear ribonucleoprotein A3 [K12741]
  102968617: heterogeneous nuclear ribonucleoprotein A1-like [K12741]
  ALYREF (102953202): THO complex subunit 4 [K12881]
  NCBP1 (102953811): nuclear cap-binding protein subunit 1 [K12882]
  SRSF3 (102964347): serine/arginine-rich splicing factor 3 [K12892]
  SRSF7 (102970129): serine/arginine-rich splicing factor 7 [K12896]
  FUS (102965237): RNA-binding protein FUS [K13098]
  HNRNPA2B1 (102953654): heterogeneous nuclear ribonucleoprotein A2/B1 [K13158]
  MATR3 (102971853): matrin 3 [K13213]
  NOS1 (102962715): nitric oxide synthase 1 [K13240; EC 1.14.13.39]
  NOS2 (102950049): nitric oxide synthase 2 [K13241; EC 1.14.13.39]
  VCP (102958706): valosin containing protein [K13525]
  SEC13 (102963892): SEC13 homolog, nuclear pore and COPII coat complex component [K14004]
  102962664: nuclear RNA export factor [K14284]
  NXF3 (102965530): nuclear RNA export factor [K14284]
  NXF1 (102965633): nuclear RNA export factor [K14284]
  NXF2B (102966668): nuclear RNA export factor [K14284]
  NXT2 (102950208): NTF2-related export protein 1/2 [K14285]
  NXT1 (102962503): NTF2-related export protein 1/2 [K14285]
  NUP50 (102956711): nuclear pore complex protein Nup50 [K14295]
  NUP153 (102955822): nuclear pore complex protein Nup153 [K14296]
  NUP98 (102949921): nuclear pore complex protein Nup98-Nup96 [K14297]
  102950978: nuclear pore complex protein Nup98-Nup96-like [K14297]
  RAE1 (102968195): ribonucleic acid export 1 [K14298]
  SEH1L (102972091): SEH1 like nucleoporin [K14299]
  NUP133 (102962067): nucleoporin 133 [K14300]
  NUP107 (102965298): nucleoporin 107 [K14301]
  NUP37 (102970917): nucleoporin 37 [K14302]
  NUP160 (102953103): nucleoporin 160 [K14303]
  NUP85 (102970164): nucleoporin 85 [K14304]
  NUP43 (102960832): nucleoporin 43 [K14305]
  NUP62CL (102959045): nuclear pore complex protein Nup62 [K14306]
  NUP62 (102971248): nuclear pore complex protein Nup62 [K14306]
  NUP58 (102960106): nucleoporin p58/p45 [K14307]
  NUP54 (102955753): nuclear pore complex protein Nup54 [K14308]
  NUP93 (102961331): nuclear pore complex protein Nup93 [K14309]
  NUP205 (102948784): nucleoporin 205 [K14310]
  NUP188 (102956358): nuclear pore complex protein Nup188 [K14311]
  NUP155 (102961737): nuclear pore complex protein Nup155 [K14312]
  NUP35 (102950089): nuclear pore complex protein Nup53 [K14313]
  NUP210 (102948869): nuclear pore complex protein Nup210 [K14314]
  NUP210L (102952272): nuclear pore complex protein Nup210 [K14314]
  102970187: nuclear pore complex protein Nup210 [K14314]
  NDC1 (102971849): nucleoporin NDC1 [K14315]
  POM121C (102970842): nuclear pore complex protein Nup121 [K14316]
  NUP214 (102961479): nuclear pore complex protein Nup214 [K14317]
  NUP88 (102950407): nuclear pore complex protein Nup88 [K14318]
  SQSTM1 (102964239): sequestosome 1 [K14381]
  ACTR1A (102964800): ARP1 actin-related protein 1 homolog A, centractin alpha [K16575]
  ACTR1B (102966337): ARP1 actin-related protein 1 homolog B, centractin beta [K16575]
  ACTR10 (102958427): actin-related protein 10 homolog [K16576]
  ANG (102953626): angiogenin [K16631; EC 3.1.27.-]
  ANXA7 (102965163): annexin A7/11 [K17095]
  ANXA11 (102968441): annexin A7/11 [K17095]
  RB1CC1 (102951720): RB1 inducible coiled-coil 1 [K17589]
  ATG14 (102951862): autophagy related 14 [K17889]
  ATG2A (102957143): autophagy related 2A [K17906]
  ATG2B (102971657): autophagy related 2B [K17906]
  WIPI2 (102954818): WD repeat domain, phosphoinositide interacting 2 [K17908]
  WIPI1 (102967857): WD repeat domain, phosphoinositide interacting 1 [K17908]
  AMBRA1 (102950173): autophagy and beclin 1 regulator 1 [K17985]
  GLE1 (102955218): nucleoporin GLE1 [K18723]
  SPG11 (102951572): spatacsin [K19026]
  ATG101 (102948940): autophagy related 101 [K19730]
  OPTN (102956547): optineurin [K19946]
  SIGMAR1 (102963337): sigma non-opioid intracellular receptor [K20719]
  MCU (102969716): mitochondrial calcium uniporter [K20858]
  NRBF2 (102966800): nuclear receptor binding factor 2 [K21246]
  ULK1 (102952269): unc-51 like autophagy activating kinase 1 [K21357; EC 2.7.11.1]
  CHCHD10 (102965721): coiled-coil-helix-coiled-coil-helix domain-containing protein 10 [K22759]
  FIG4 (102960612): phosphatidylinositol 3,5-bisphosphate 5-phosphatase [K22913; EC 3.1.3.-]
  TARDBP (102966136): TAR DNA-binding protein 43 [K23600]
  102954707: chromosome unknown open reading frame, human C9orf72 [K23609]
  WDR41 (102958165): WD repeat domain 41 [K23610]
  SMCR8 (102956182): Smith-Magenis syndrome chromosome region, candidate 8 [K23611]
  ATXN2L (102951777): ataxin-2 [K23625]
  ATXN2 (102955974): ataxin-2 [K23625]
